1241982.8 (emmamglass/ProbioticsAndWomensHealth): Alanine, aspartate and glutamate metabolism
Organism: Chryseobacterium nakagawai
20 reactions and 35 genes.
The model file names no subsystems; reactions are grouped by the subsystem or pathway that their identifiers have in BiGG, VMH, KEGG or MetaCyc, so a group may be only a fragment of its pathway.
Identifiers like cnk:EG343_22180 are KEGG genes, often of other species, which seem to stand in for this genome's matching genes.

reaction | equation | compartment | EC | gene rule | PMID
L-Alanine:NAD+ oxidoreductase (deaminating) | H2O + NAD + L-Alanine <-> NADH + NH3 + Pyruvate + H+ | cytosol | 1.4.1.1 | cnk:EG343_22180 | -
Succinate-Semialdehyde Dehydrogenase (Nad(P)+) | 4-Oxobutanoate + H2O + NADP <-> NADPH + Succinate + 2 H+ | cytosol | 1.2.1.16, 1.2.1.79 | cnk:EG343_11445 | -
Succinate-semialdehyde dehydrogenase | H2O + NAD + 4-Oxobutanoate <-> NADH + Succinate + 2 H+ | cytosol | 1.2.1.16, 1.2.1.24 | cnk:EG343_11445 | -
2-Oxosuccinamate amidohydrolase | 2-Oxosuccinamate + H2O <-> NH3 + Oxaloacetate | cytosol | 3.5.1.-, 3.5.1.3 | cnk:EG343_13205 or cthm:CFE_0449 or vrm:44547418_00406 or hgn:E6W36_08880 | -
2-oxoglutarate-glutamate aminotransferase | 2-Oxoglutarate + L-Aspartate <-> L-Glutamate + Oxaloacetate | cytosol | 2.6.1.1 | cnk:EG343_02315 or cnk:EG343_25480 or cnk:EG343_09295 | -
Glutamate-Ammonia Ligase | ATP + NH3 + L-Glutamate -> ADP + Phosphate + L-Glutamine + H+ | cytosol | 6.3.1.2 | cnk:EG343_15090 | -
AS | H2O + ATP + L-Aspartate + L-Glutamine -> L-Asparagine + PPi + AMP + L-Glutamate + 2 H+ | cytosol | 6.3.5.4 | cnk:EG343_15830 or cnk:EG343_18960 | -
L-Glutamate:NAD+ oxidoreductase (deaminating) | H2O + NAD + L-Glutamate <-> NADH + NH3 + 2-Oxoglutarate + H+ | cytosol | 1.4.1.2, 1.4.1.3, 1.4.1.4 | com:CMT41_08700 | -
2-Oxoglutaramate amidohydrolase | 2-Oxoglutaramate + H2O <-> NH3 + 2-Oxoglutarate | cytosol | 3.5.1.-, 3.5.1.111, 3.5.1.3 | cnk:EG343_13205 or cthm:CFE_0449 or vrm:44547418_00406 or hgn:E6W36_08880 | -
Glutamate Dehydrogenase 2 | H2O + NADP + L-Glutamate <-> NADPH + NH3 + 2-Oxoglutarate + H+ | cytosol | 1.4.1.3, 1.4.1.4 | mbj:KQ51_01037 or cnk:EG343_14840 or dpr:Despr_2778 | -
(S)-1-Pyrroline-5-Carboxylate:Nadp+ Oxidoreductase | 2 H2O + NADP + 1-Pyrroline-5-carboxylate <-> NADPH + L-Glutamate + H+ | cytosol | 1.5.1.12 | cnk:EG343_06740 or anb:ANA_C12815 | -
1-Pyrroline-5-Carboxylate Dehydrogenase | 2 H2O + NAD + 1-Pyrroline-5-carboxylate <-> NADH + L-Glutamate + H+ | cytosol | 1.5.1.12 | cnk:EG343_06740 or anb:ANA_C12815 | -
Glucosamine--Fructose-6-Phosphate Aminotransferase (Isomerizing) | L-Glutamine + D-fructose-6-phosphate <-> L-Glutamate + D-Glucosamine phosphate | cytosol | 2.6.1.16 | cnk:EG343_18650 or red:roselon_00100 | -
ASNN | H2O + L-Asparagine -> NH3 + L-Aspartate | cytosol | 3.5.1.1, 3.5.1.38 | cnk:EG343_02875 or ftn:FTN_0588 or cnk:EG343_18810 or fpj:LA02_1862 | -
L-Aspartate ammonia-lyase | L-Aspartate <-> NH3 + Fumarate | cytosol | 3.5.1.38, 4.3.1.1 | cnk:EG343_19760 or nev:NTE_00759 | -
2-(Nomega-L-arginino)succinate arginine-lyase (fumarate-forming) | L-Argininosuccinate <-> L-Arginine + Fumarate | cytosol | 4.3.2.1 | cnk:EG343_23860 | -
ARGSS | ATP + L-Aspartate + Citrulline -> L-Argininosuccinate + PPi + AMP + 2 H+ | cytosol | 6.3.4.5 | bbl:BLBBGE_313 or cnk:EG343_23830 | -
L-ASPARTATE-OXIDASE-RXN | H2O + O2 + L-Aspartate -> NH3 + H2O2 + Oxaloacetate | cytosol | 1.4.3.16, 1.4.3.2 | cnk:EG343_15630 | -
Aspartate Racemase | L-Aspartate <-> D-Aspartate | cytosol | 5.1.1.13 | cnk:EG343_04320 | -
GLUN | H2O + L-Glutamine -> NH3 + L-Glutamate | cytosol | 3.5.1.2, 3.5.1.38, 6.3.5.4 | cnk:EG343_23875 or cnk:EG343_23885 or cnk:EG343_06380 or haxi:HAALTHF_04080n | -